Organism: Fundidesulfovibrio magnetotacticus. Proteins placed by automatic annotation (unreviewed entries).

Sub-pathway: XMP from IMP
Step 1 of 1: IMP dehydrogenase (EC 1.1.1.205). Genes: guaB_2 (NNJEOMEG_02106, A0A6V8LRC6)
  IMP + NAD(+) + H2O = XMP + NADH + H(+) [RHEA:11708]

Pathway: XMP biosynthesis via de novo pathway (purine metabolism) in Fundidesulfovibrio magnetotacticus.
